Amino sugar and nucleotide sugar metabolism in Thermoproteus tenax Kra 1
Subsystem of KBase model GCF_000253055.1, a genome-scale metabolic model of Thermoproteus tenax Kra 1. It holds 5 reactions and 2 genes.
The model file names no subsystems; reactions are grouped by the subsystem or pathway that their identifiers have in BiGG, VMH, KEGG or MetaCyc, so a group may be only a fragment of its pathway.

1. UDP-N-acetyl-D-glucosamine 4-epimerase, EC 5.1.3.2, 5.1.3.7
   UDP-N-acetylglucosamine <-> UDP-N-acetyl-D-galactosamine  (cytosol)
   Genes: TTX_RS06395 and TTX_RS04350
   KEGG R00418

2. Phosphoenolpyruvate:UDP-N-acetyl-D-glucosamine 1-carboxyvinyl-transferase, EC 2.5.1.7
   UDP-N-acetylglucosamine + Phosphoenolpyruvate -> Phosphate + UDP-N-acetylglucosamine enolpyruvate  (cytosol)
   KEGG R00660

3. UDP-N-acetylmuramate:NADP+ oxidoreductase, EC 1.1.1.158, 1.3.1.98
   NADPH + H+ + UDP-N-acetylglucosamine enolpyruvate -> NADP + UDP-MurNAc  (cytosol)
   KEGG R03192

4. D-Glucosamine 1-phosphate 1,6-phosphomutase, EC 5.4.2.10
   D-Glucosamine phosphate -> D-Glucosamine1-phosphate  (cytosol)
   KEGG R02060

5. Acetyl-CoA:D-glucosamine-1-phosphate N-acetyltransferase, EC 2.3.1.157
   Acetyl-CoA + D-Glucosamine1-phosphate -> CoA + H+ + N-Acetyl-D-glucosamine1-phosphate  (cytosol)
   KEGG R05332